AMPK signaling pathway - Suncus etruscus (white-toothed pygmy shrew)
KEGG pathway setr04152
Organism: Suncus etruscus (white-toothed pygmy shrew) (Eukaryotes > Animals > Mammals > Eulipotyphla)
Derived from the reference map by orthology, which does not show that the pathway is active here.
Class: Environmental Information Processing > Signal transduction

AMP-activated protein kinase (AMPK) is a serine threonine kinase that is highly conserved through evolution. AMPK system acts as a sensor of cellular energy status. It is activated by increases in the cellular AMP:ATP ratio caused by metabolic stresses that either interfere with ATP production (eg, deprivation for glucose or oxygen) or that accelerate ATP consumption (eg, muscle contraction). Several upstream kinases, including liver kinase B1 (LKB1), calcium/calmodulin kinase kinase-beta (CaMKK beta), and TGF-beta-activated kinase-1 (TAK-1), can activate AMPK by phosphorylating a threonine residue on its catalytic alpha-subunit. Once activated, AMPK leads to a concomitant inhibition of energy-consuming biosynthetic pathways, such as protein, fatty acid and glycogen synthesis, and activation of ATP-producing catabolic pathways, such as fatty acid oxidation and glycolysis.

Interactions and regulation (reference wiring, genes placed by orthology):
- beta-D-Fructose 2,6-bisphosphate activates PFKP/PFKM/PFKL.
- beta-D-Fructose 2,6-bisphosphate inhibits FBP2/FBP1.
- HNF4A induces expression of G6PC2/G6PC1/G6PC3 and PCK2/PCK1.
- LEP activates LEPR.
- MAP3K7 activates PRKAA1 group (PRKAA1, PRKAA2, PRKAB2, PRKAB1, PRKAG1, PRKAG2, PRKAG3) by phosphorylation.
- PRKAA1 group inhibits ELAVL1.
- PRKAA1 group activates PFKFB2/PFKFB3/PFKFB4, EEF2K, PPARGC1A, MLYCD and the complex of TSC1 + TSC2 by phosphorylation.
- PRKAA1 group inhibits CRTC2, GYS2/GYS1, LIPE, HMGCR, ACACB, ACACA, MTOR/RPTOR/AKT1S1, TBC1D1 and CFTR by phosphorylation.
- PRKAA1 group indirectly activates 126022453 [CD36]/126022459 [CD36].
- PRKAA1 group indirectly inhibits SREBF1.
- CRTC2 induces expression of PCK2/PCK1 and PPARGC1A.
- EEF2K inhibits EEF2.
- ELAVL1 activates CCND1 and CCNA2/CCNA1.
- PPARGC1A changes state to PPARGC1A.
- PPARGC1A induces expression of SLC2A4.
- TBC1D1 inhibits RAB2A group (RAB2A, RAB8A, RAB10, RAB11B, RAB14, 126031096 [RAB2A]).
- RAB2A group activates SLC2A4.
- SREBF1 induces expression of FASN, ACACA and SCD/SCD5.
- The complex of TSC1 + TSC2 inhibits RHEB.
- RHEB activates MTOR/RPTOR/AKT1S1.
- MTOR/RPTOR/AKT1S1 activates RPS6KB1/RPS6KB2 and PPARG.
- MTOR/RPTOR/AKT1S1 inhibits EIF4EBP1 and ULK1.
- CREB1 group (CREB1, CREB3L3, CREB3L2, CREB3, CREB3L1, CREB3L4, CREB5) binds CRTC2.
- ADIPOQ activates ADIPOR1 group (ADIPOR1, ADIPOR2, 126007266 [ADIPOR], 125999227 [ADIPOR]).
- ADIPOR1 group indirectly activates Calcium cation.
- Calcium cation activates CAMKK2.
- CAMKK2 activates PRKAA1 group by phosphorylation.
- ADRA1A indirectly activates PRKAA1 group.
- The complex of STRADA/STRADB + CAB39/CAB39L + STK11 activates PRKAA1 group by phosphorylation.
- NAD+ activates SIRT1.
- FOXO1/FOXO3 changes state to FOXO1/FOXO3.
- CIDEA inhibits PRKAA1 group.
- Malonyl-CoA inhibits CPT1A/CPT1B/CPT1C.
- IGF1 activates IGF1R.
- IGF1R activates IRS1 group (IRS1, IRS2, IRS4, 126029954 [IRS3]).
- IRS1 group activates PIK3CB group (PIK3CB, PIK3CA, PIK3CD, PIK3R2, PIK3R3, PIK3R1).
- PIK3CB group activates Phosphatidylinositol-3,4,5-trisphosphate.
- Phosphatidylinositol-3,4,5-trisphosphate activates PDPK1.
- PDPK1 activates AKT3/AKT1/AKT2 by phosphorylation.
- AKT3/AKT1/AKT2 inhibits the complex of TSC1 + TSC2.
- INS activates INSR.
- INSR activates IRS1 group.

Genes:
- MAP3K7 (126006708): mitogen-activated protein kinase kinase kinase 7 isoform X1 [K04427; EC 2.7.11.25]
- STK11 (126029629): serine/threonine-protein kinase STK11 [K07298; EC 2.7.11.1]
- CAB39 (126002082): calcium-binding protein 39 [K08272]
- CAB39L (126016260): calcium-binding protein 39-like [K08272]
- STRADA (126017900): STE20-related kinase adapter protein alpha isoform X1 [K08271]
- STRADB (126009010): STE20-related kinase adapter protein beta [K17532]
- LEP (126011924): leptin [K05424]
- LEPR (126011639): leptin receptor [K05062]
- CAMKK2 (126030591): calcium/calmodulin-dependent protein kinase kinase 2 [K07359; EC 2.7.11.17]
- ADRA1A (126003304): alpha-1A adrenergic receptor [K04135]
- ADIPOQ (126011986): adiponectin [K07296]
- ADIPOR1 (126004198): adiponectin receptor protein 1 [K07297]
- ADIPOR2 (126022342): adiponectin receptor protein 2 [K07297]
- 126007266: adiponectin receptor [K07297]
- 125999227: adiponectin receptor [K07297]
- PRKAA1 (126000044): LOW QUALITY PROTEIN: 5'-AMP-activated protein kinase catalytic subunit alpha-1 [K07198; EC 2.7.11.31]
- PRKAA2 (126010983): LOW QUALITY PROTEIN: 5'-AMP-activated protein kinase catalytic subunit alpha-2 [K07198; EC 2.7.11.31]
- PRKAB2 (126020754): 5'-AMP-activated protein kinase subunit beta-2 [K07199]
- PRKAB1 (126030640): 5'-AMP-activated protein kinase subunit beta-1 [K07199]
- PRKAG1 (126022562): 5'-AMP-activated protein kinase subunit gamma-1 [K07200]
- PRKAG2 (126014825): 5'-AMP-activated protein kinase subunit gamma-2 isoform X1 [K07200]
- PRKAG3 (126001663): 5'-AMP-activated protein kinase subunit gamma-3 [K07200]
- PFKFB2 (126003558): 6-phosphofructo-2-kinase/fructose-2, 6-bisphosphatase 2 isoform X1 [K19029; EC 2.7.1.105, 3.1.3.46]
- PFKFB3 (126013286): 6-phosphofructo-2-kinase/fructose-2, 6-bisphosphatase 3 isoform X1 [K01103; EC 2.7.1.105, 3.1.3.46]
- PFKFB4 (126014057): 6-phosphofructo-2-kinase/fructose-2, 6-bisphosphatase 4 [K19030; EC 2.7.1.105, 3.1.3.46]
- FBP2 (126006752): fructose-1,6-bisphosphatase isozyme 2 [K03841; EC 3.1.3.11]
- FBP1 (126006801): fructose-1,6-bisphosphatase 1 [K03841; EC 3.1.3.11]
- PFKP (126013282): ATP-dependent 6-phosphofructokinase, platelet type [K00850; EC 2.7.1.11]
- PFKM (126022330): ATP-dependent 6-phosphofructokinase, muscle type [K00850; EC 2.7.1.11]
- PFKL (126025629): ATP-dependent 6-phosphofructokinase, liver type [K00850; EC 2.7.1.11]
- HNF4A (126017352): hepatocyte nuclear factor 4-alpha isoform X1 [K07292]
- G6PC2 (126009115): glucose-6-phosphatase 2 isoform X1 [K01084; EC 3.1.3.9]
- G6PC1 (126000890): LOW QUALITY PROTEIN: glucose-6-phosphatase catalytic subunit 1 [K01084; EC 3.1.3.9]
- G6PC3 (126018615): glucose-6-phosphatase 3 [K01084; EC 3.1.3.9]
- PCK2 (126001919): phosphoenolpyruvate carboxykinase [GTP], mitochondrial [K01596; EC 4.1.1.32]
- PCK1 (126013306): phosphoenolpyruvate carboxykinase, cytosolic [GTP] [K01596; EC 4.1.1.32]
- CRTC2 (126020792): CREB-regulated transcription coactivator 2 [K16333]
- CREB1 (126008959): cyclic AMP-responsive element-binding protein 1 [K05870]
- CREB3L3 (126029685): cyclic AMP-responsive element-binding protein 3-like protein 3 [K09048]
- CREB3L2 (126012179): cyclic AMP-responsive element-binding protein 3-like protein 2 [K09048]
- CREB3 (126009210): LOW QUALITY PROTEIN: cyclic AMP-responsive element-binding protein 3 [K09048]
- CREB3L1 (126017927): cyclic AMP-responsive element-binding protein 3-like protein 1 [K09048]
- CREB3L4 (126020129): cyclic AMP-responsive element-binding protein 3-like protein 4 [K09048]
- CREB5 (126020515): cyclic AMP-responsive element-binding protein 5 [K09047]
- PPARGC1A (126032337): peroxisome proliferator-activated receptor gamma coactivator 1-alpha isoform X1 [K07202]
- ELAVL1 (126031159): ELAV-like protein 1 [K13088]
- CCND1 (126019074): G1/S-specific cyclin-D1 [K04503]
- CCNA2 (126004459): cyclin-A2 [K06627]
- CCNA1 (126016279): cyclin-A1 [K06627]
- EEF2K (126031218): eukaryotic elongation factor 2 kinase [K08292; EC 2.7.11.20]
- EEF2 (126029658): elongation factor 2 [K03234]
- FOXO1 (126016208): forkhead box protein O1 [K07201]
- FOXO3 (126005875): forkhead box protein O3 [K09408]
- SIRT1 (125995006): NAD-dependent protein deacetylase sirtuin-1 [K11411; EC 2.3.1.286]
- SLC2A4 (125997945): solute carrier family 2, facilitated glucose transporter member 4 [K07191]
- GYS2 (126022855): LOW QUALITY PROTEIN: glycogen [starch] synthase, liver [K00693; EC 2.4.1.11]
- GYS1 (126027190): glycogen [starch] synthase, muscle [K00693; EC 2.4.1.11]
- LIPE (126028546): hormone-sensitive lipase [K07188; EC 3.1.1.79]
- HMGCR (126001477): 3-hydroxy-3-methylglutaryl-Coenzyme A reductase [K00021; EC 1.1.1.34]
- SREBF1 (126013653): sterol regulatory element-binding protein 1 isoform X1 [K07197]
- FASN (126013899): fatty acid synthase [K00665; EC 2.3.1.85]
- ACACA (126007770): acetyl-CoA carboxylase 1 [K11262; EC 6.4.1.2, 6.3.4.14, 2.1.3.15]
- SCD (125994780): stearoyl-CoA desaturase [K00507; EC 1.14.19.1]
- SCD5 (126032644): stearoyl-CoA desaturase 5 [K00507; EC 1.14.19.1]
- ACACB (126031109): acetyl-CoA carboxylase 2 [K01946; EC 6.4.1.2, 6.3.4.14, 2.1.3.15]
- MLYCD (126027240): malonyl-CoA decarboxylase, mitochondrial isoform X1 [K01578; EC 4.1.1.9]
- CPT1A (126019050): carnitine O-palmitoyltransferase 1, liver isoform [K08765; EC 2.3.1.21]
- CPT1B (126006359): carnitine O-palmitoyltransferase 1, muscle isoform [K19523; EC 2.3.1.21]
- CPT1C (126027189): carnitine O-palmitoyltransferase 1, brain isoform isoform X1 [K19524; EC 2.3.1.21]
- CIDEA (126003793): cell death activator CIDE-A [K25893]
- PPP2CB (126006854): serine/threonine-protein phosphatase 2A catalytic subunit beta isoform [K04382; EC 3.1.3.16]
- PPP2CA (126027762): serine/threonine-protein phosphatase 2A catalytic subunit alpha isoform [K04382; EC 3.1.3.16]
- PPP2R1B (126016114): serine/threonine-protein phosphatase 2A 65 kDa regulatory subunit A beta isoform [K03456]
- PPP2R1A (126027984): serine/threonine-protein phosphatase 2A 65 kDa regulatory subunit A alpha isoform [K03456]
- PPP2R2A (126003303): serine/threonine-protein phosphatase 2A 55 kDa regulatory subunit B alpha isoform isoform X1 [K04354]
- PPP2R2C (126020954): protein phosphatase 2, regulatory subunit B, gamma isoform X1 [K04354]
- PPP2R2B (126006109): serine/threonine-protein phosphatase 2A 55 kDa regulatory subunit B beta isoform isoform X1 [K04354]
- PPP2R2D (126033612): serine/threonine-protein phosphatase 2A 55 kDa regulatory subunit B delta isoform [K04354]
- PPP2R3A (126012121): serine/threonine-protein phosphatase 2A regulatory subunit B'' subunit alpha [K11583]
- PPP2R3C (125998609): LOW QUALITY PROTEIN: serine/threonine-protein phosphatase 2A regulatory subunit B'' subunit gamma [K11583]
- PPP2R3B (126000642): serine/threonine-protein phosphatase 2A regulatory subunit B'' subunit beta [K11583]
- PPP2R5C (126003555): serine/threonine-protein phosphatase 2A 56 kDa regulatory subunit gamma isoform isoform X1 [K11584]
- PPP2R5A (126003563): serine/threonine-protein phosphatase 2A 56 kDa regulatory subunit alpha isoform [K11584]
- PPP2R5E (126004025): serine/threonine-protein phosphatase 2A 56 kDa regulatory subunit epsilon isoform [K11584]
- PPP2R5D (125995970): serine/threonine-protein phosphatase 2A 56 kDa regulatory subunit delta isoform [K11584]
- 125997295: serine/threonine-protein phosphatase 2A 56 kDa regulatory subunit gamma isoform-like [K11584]
- PPP2R5B (126018881): serine/threonine-protein phosphatase 2A 56 kDa regulatory subunit beta isoform [K11584]
- TBC1D1 (126032428): TBC1 domain family member 1 [K18341]
- RAB2A (126020486): ras-related protein Rab-2A isoform X1 [K07877]
- 126031096: ras-related protein Rab-2A [K07877]
- RAB8A (126029472): ras-related protein Rab-8A [K07901]
- RAB10 (126024054): ras-related protein Rab-10 [K07903]
- RAB11B (126031180): ras-related protein Rab-11B [K07905]
- RAB14 (126008805): ras-related protein Rab-14 [K07881]
- CFTR (126016360): cystic fibrosis transmembrane conductance regulator [K05031; EC 5.6.1.6]
- 126022453: platelet glycoprotein 4 [K06259]
- 126022459: platelet glycoprotein 4-like [K06259]
- IGF1 (126022310): insulin-like growth factor I isoform X1 [K05459]
- IGF1R (126021814): insulin-like growth factor 1 receptor [K05087; EC 2.7.10.1]
- INS (126019098): insulin [K04526]
- INSR (126031127): insulin receptor [K04527; EC 2.7.10.1]
- IRS1 (126001122): insulin receptor substrate 1 [K16172]
- IRS2 (126015552): insulin receptor substrate 2 [K07187]
- 126029954: insulin receptor substrate 3 [K17445]
- IRS4 (125999066): LOW QUALITY PROTEIN: insulin receptor substrate 4 [K17446]
- PIK3CB (126012035): phosphatidylinositol 4,5-bisphosphate 3-kinase catalytic subunit beta isoform [K00922; EC 2.7.1.153]
- PIK3CA (126012036): phosphatidylinositol 4,5-bisphosphate 3-kinase catalytic subunit alpha isoform [K00922; EC 2.7.1.153]
- PIK3CD (126011501): phosphatidylinositol 4,5-bisphosphate 3-kinase catalytic subunit delta isoform [K00922; EC 2.7.1.153]
- PIK3R2 (126030200): phosphatidylinositol 3-kinase regulatory subunit beta [K02649]
- PIK3R3 (126011086): phosphatidylinositol 3-kinase regulatory subunit gamma isoform X1 [K02649]
- PIK3R1 (126001552): LOW QUALITY PROTEIN: phosphatidylinositol 3-kinase regulatory subunit alpha [K02649]
- PDPK1 (126001240): 3-phosphoinositide-dependent protein kinase 1 isoform X1 [K06276; EC 2.7.11.1]
- AKT3 (126013417): RAC-gamma serine/threonine-protein kinase isoform X1 [K04456; EC 2.7.11.1]
- AKT1 (126033346): RAC-alpha serine/threonine-protein kinase [K04456; EC 2.7.11.1]
- AKT2 (126028133): RAC-beta serine/threonine-protein kinase [K04456; EC 2.7.11.1]
- TSC2 (126000897): tuberin isoform X1 [K07207]
- TSC1 (126009519): hamartin [K07206]
- RHEB (126016192): GTP-binding protein Rheb [K07208]
- MTOR (126011494): serine/threonine-protein kinase mTOR [K07203; EC 2.7.11.1]
- RPTOR (126012995): regulatory-associated protein of mTOR isoform X1 [K07204]
- AKT1S1 (126027823): proline-rich AKT1 substrate 1 isoform X1 [K16184]
- RPS6KB1 (126006378): ribosomal protein S6 kinase beta-1 [K04688; EC 2.7.11.1]
- RPS6KB2 (126019034): ribosomal protein S6 kinase beta-2 isoform X1 [K04688; EC 2.7.11.1]
- EIF4EBP1 (126006470): eukaryotic translation initiation factor 4E-binding protein 1 [K07205]
- PPARG (125998082): peroxisome proliferator-activated receptor gamma [K08530]
- ULK1 (126001085): serine/threonine-protein kinase ULK1 [K21357; EC 2.7.11.1]

Compounds on the reference map, across all species:
NAD+; ADP; AMP; Pyruvate; Acetyl-CoA; D-Glucose; Acyl-CoA; Calcium cation; Malonyl-CoA; D-Fructose 6-phosphate; Fatty acid; D-Fructose 1,6-bisphosphate; Quercetin; beta-D-Fructose 2,6-bisphosphate; alpha-D-Glucose 6-phosphate; Cl-; Berberine; beta-D-Glucose 6-phosphate; 1-(5'-Phosphoribosyl)-5-amino-4-imidazolecarboxamide; Phosphatidylinositol-3,4,5-trisphosphate; Metformin; Epigallocatechin gallate

Related pathways:
- Glycolysis / Gluconeogenesis; Fatty acid biosynthesis; Starch and sucrose metabolism; Biosynthesis of unsaturated fatty acids; Cell cycle; Autophagy - animal; mTOR signaling pathway; PI3K-Akt signaling pathway; Insulin signaling pathway; Adipocytokine signaling pathway
